A KEGG organism pathway
Organism: Faecalibaculum rodentium (Prokaryotes > Bacteria > other Bacillota > Faecalibaculum)
Derived from the reference map by orthology, which does not show that the pathway is active here.

## Reaction sequence 1
1. L-Aspartate => 4-Phospho-L-aspartate. ATP + L-Aspartate <=> ADP + 4-Phospho-L-aspartate (R00480, EC 2.7.2.4). Catalysed by aspartate kinase: AALO17_17540.
2. 4-Phospho-L-aspartate => L-Aspartate 4-semialdehyde. L-Aspartate 4-semialdehyde + Orthophosphate + NADP+ <=> 4-Phospho-L-aspartate + NADPH + H+ (R02291, EC 1.2.1.11). Catalysed by aspartate-semialdehyde dehydrogenase: AALO17_17550.
3. L-Aspartate 4-semialdehyde => (2S,4S)-4-Hydroxy-2,3,4,5-tetrahydrodipicolinate. L-Aspartate 4-semialdehyde + Pyruvate <=> (2S,4S)-4-Hydroxy-2,3,4,5-tetrahydrodipicolinate + H2O (R10147, EC 4.3.3.7). Catalysed by 4-hydroxy-tetrahydrodipicolinate synthase: AALO17_08770, AALO17_26940.
4. (2S,4S)-4-Hydroxy-2,3,4,5-tetrahydrodipicolinate => 2,3,4,5-Tetrahydrodipicolinate. 2,3,4,5-Tetrahydrodipicolinate + NAD+ + H2O <=> (2S,4S)-4-Hydroxy-2,3,4,5-tetrahydrodipicolinate + NADH + H+ (R04198, EC 1.17.1.8). Catalysed by 4-hydroxy-tetrahydrodipicolinate reductase: AALO17_08760. Alternatively: 2,3,4,5-Tetrahydrodipicolinate + NADP+ + H2O <=> (2S,4S)-4-Hydroxy-2,3,4,5-tetrahydrodipicolinate + NADPH + H+ (R04199, EC 1.17.1.8). Catalysed by 4-hydroxy-tetrahydrodipicolinate reductase: AALO17_08760.
5. 2,3,4,5-Tetrahydrodipicolinate <=> LL-2,6-Diaminoheptanedioate. LL-2,6-Diaminoheptanedioate + 2-Oxoglutarate <=> 2,3,4,5-Tetrahydrodipicolinate + L-Glutamate + H2O (R07613, EC 2.6.1.83). Catalysed by LL-diaminopimelate aminotransferase: AALO17_26030, AALO17_27630.
6. LL-2,6-Diaminoheptanedioate <=> meso-2,6-Diaminoheptanedioate (R02735, EC 5.1.1.7). Catalysed by diaminopimelate epimerase: AALO17_08780.
7. meso-2,6-Diaminoheptanedioate => L-Lysine. meso-2,6-Diaminoheptanedioate <=> L-Lysine + CO2 (R00451, EC 4.1.1.20). Catalysed by diaminopimelate decarboxylase: AALO17_08790.

## Reaction sequence 2 (genes listed for only part of it)
1. L-Aspartate => 4-Phospho-L-aspartate. Reaction R00480 (AALO17_17540), as in step 1 of reaction sequence 1.
2. 4-Phospho-L-aspartate => L-Aspartate 4-semialdehyde. Reaction R02291 (AALO17_17550), as in step 2 of reaction sequence 1.
3. L-Aspartate 4-semialdehyde => (2S,4S)-4-Hydroxy-2,3,4,5-tetrahydrodipicolinate. Reaction R10147 (AALO17_08770, AALO17_26940), as in step 3 of reaction sequence 1.
4. (2S,4S)-4-Hydroxy-2,3,4,5-tetrahydrodipicolinate => 2,3,4,5-Tetrahydrodipicolinate. Reaction R04198 (AALO17_08760), as in step 4 of reaction sequence 1. Alternatively: Reaction R04199 (AALO17_08760), as in step 4 of reaction sequence 1.
5. 2,3,4,5-Tetrahydrodipicolinate => N-Succinyl-2-L-amino-6-oxoheptanedioate. Reaction R04365. No gene is listed for this step.
6. N-Succinyl-2-L-amino-6-oxoheptanedioate <=> N-Succinyl-LL-2,6-diaminoheptanedioate. N-Succinyl-LL-2,6-diaminoheptanedioate + 2-Oxoglutarate <=> N-Succinyl-2-L-amino-6-oxoheptanedioate + L-Glutamate (R04475, EC 2.6.1.17). Catalysed by acetylornithine/N-succinyldiaminopimelate aminotransferase: AALO17_09710, AALO17_27460.
7. N-Succinyl-LL-2,6-diaminoheptanedioate => LL-2,6-Diaminoheptanedioate. N-Succinyl-LL-2,6-diaminoheptanedioate + H2O <=> Succinate + LL-2,6-Diaminoheptanedioate (R02734, EC 3.5.1.18). Catalysed by succinyl-diaminopimelate desuccinylase: AALO17_10800, AALO17_02910.
8. LL-2,6-Diaminoheptanedioate <=> meso-2,6-Diaminoheptanedioate. Reaction R02735 (AALO17_08780), as in step 6 of reaction sequence 1.
9. meso-2,6-Diaminoheptanedioate => L-Lysine. Reaction R00451 (AALO17_08790), as in step 7 of reaction sequence 1.

## Further reactions
* 2,3,4,5-Tetrahydrodipicolinate => N-Acetyl-L-2-amino-6-oxopimelate. 2,3,4,5-Tetrahydrodipicolinate + Acetyl-CoA + H2O <=> N-Acetyl-L-2-amino-6-oxopimelate + CoA (R04364, EC 2.3.1.89). Catalysed by tetrahydrodipicolinate N-acetyltransferase: AALO17_08750.
* meso-2,6-Diaminoheptanedioate => UDP-N-acetylmuramoyl-L-alanyl-gamma-D-glutamyl-meso-2,6-diaminopimelate. ATP + UDP-N-acetylmuramoyl-L-alanyl-D-glutamate + meso-2,6-Diaminoheptanedioate <=> ADP + Orthophosphate + UDP-N-acetylmuramoyl-L-alanyl-gamma-D-glutamyl-meso-2,6-diaminopimelate (R02788, EC 6.3.2.13). Catalysed by UDP-N-acetylmuramoyl-L-alanyl-D-glutamate--2,6-diaminopimelate ligase: AALO17_12060.
* UDP-N-acetylmuramoyl-L-alanyl-gamma-D-glutamyl-meso-2,6-diaminopimelate => UDP-N-acetylmuramoyl-L-alanyl-D-glutamyl-6-carboxy-L-lysyl-D-alanyl-D-alanine. ATP + UDP-N-acetylmuramoyl-L-alanyl-gamma-D-glutamyl-meso-2,6-diaminopimelate + D-Alanyl-D-alanine <=> ADP + Orthophosphate + UDP-N-acetylmuramoyl-L-alanyl-D-glutamyl-6-carboxy-L-lysyl-D-alanyl-D-alanine (R04617, EC 6.3.2.10). Catalysed by UDP-N-acetylmuramoyl-tripeptide--D-alanyl-D-alanine ligase: AALO17_24890.
* L-Homoserine <=> L-Aspartate 4-semialdehyde. L-Homoserine + NAD+ <=> L-Aspartate 4-semialdehyde + NADH + H+ (R01773, EC 1.1.1.3). Catalysed by homoserine dehydrogenase: AALO17_17530.
* L-Homoserine <=> L-Aspartate 4-semialdehyde. L-Homoserine + NADP+ <=> L-Aspartate 4-semialdehyde + NADPH + H+ (R01775, EC 1.1.1.3). Catalysed by homoserine dehydrogenase: AALO17_17530.

## Compounds on the reference map, across all species
Acetyl-CoA; 2-Oxoglutarate; L-Lysine; L-Aspartate; L-Homoserine; 2-Oxoadipate; L-Aspartate 4-semialdehyde; N6-(L-1,3-Dicarboxypropyl)-L-lysine; LL-2,6-Diaminoheptanedioate; meso-2,6-Diaminoheptanedioate; L-2-Aminoadipate; (R)-2-Hydroxybutane-1,2,4-tricarboxylate; 4-Phospho-L-aspartate; L-2-Amino-6-oxoheptanedioate; 2,3,4,5-Tetrahydrodipicolinate; (Z)-But-1-ene-1,2,4-tricarboxylate; L-2-Aminoadipate 6-semialdehyde; N6-Acetyl-LL-2,6-diaminoheptanedioate; N-Succinyl-LL-2,6-diaminoheptanedioate; N-Succinyl-2-L-amino-6-oxoheptanedioate; UDP-N-acetylmuramoyl-L-alanyl-gamma-D-glutamyl-meso-2,6-diaminopimelate; UDP-N-acetylmuramoyl-L-alanyl-D-glutamyl-6-carboxy-L-lysyl-D-alanyl-D-alanine; alpha-Aminoadipoyl-S-acyl enzyme; N-Acetyl-L-2-amino-6-oxopimelate; L-2-Aminoadipate adenylate; Homoisocitrate; L-Pyrrolysine; LysW-gamma-L-alpha-aminoadipate; LysW-gamma-L-alpha-aminoadipyl 6-phosphate; LysW-gamma-L-alpha-aminoadipate 6-semialdehyde; LysW-gamma-L-lysine; (2S,4S)-4-Hydroxy-2,3,4,5-tetrahydrodipicolinate; (2R,3R)-3-Methylornithine; (2R,3R)-3-Methylornithinyl-N6-lysine; (2R,3R)-3-Methylglutamyl-5-semialdehyde-N6-lysine

The pathway described above: Lysine biosynthesis - Faecalibaculum rodentium
KEGG pathway fro00300
Class: Metabolism > Amino acid metabolism

## Modules complete in this genome
* Lysine biosynthesis, DAP aminotransferase pathway, aspartate => lysine (M00527)

## Related pathways
* Glycolysis / Gluconeogenesis; Citrate cycle (TCA cycle); Alanine, aspartate and glutamate metabolism; Glycine, serine and threonine metabolism; Lysine degradation; Peptidoglycan biosynthesis; Pyruvate metabolism
